One subsystem of EMBL GEMs Lactobacillus tucceti DSM 20183, a genome-scale metabolic model of Lactobacillus tucceti DSM 20183: 9 reactions and 12 genes.
The model file names no subsystems; reactions are grouped by the subsystem or pathway that their identifiers have in BiGG, VMH, KEGG or MetaCyc, so a group may be only a fragment of its pathway.

- L-Alanine + Glyoxylate <=> Glycine + Pyruvate in the cytosol. Alanine glyoxylate aminotransferase  irreversible (EC 2.6.1.44), encoded by WP_057766277.1.
- L-Serine + 5,6,7,8-Tetrahydrofolate <=> Glycine + H2O + 5,10-Methylenetetrahydrofolate in the cytosol. Glycine hydroxymethyltransferase, reversible (EC 2.1.2.1), encoded by WP_057765727.1.
- Acetyl-CoA + Glycine <=> L-2-Amino-3-oxobutanoate + CoA in the cytosol. Glycine C-acetyltransferase (EC 2.3.1.37), encoded by WP_057764553.1.
- NADP+ + D-Serine <=> 2-Aminomalonate semialdehyde + H+ + NADPH in the cytosol. D-serine dehydrogenase, encoded by WP_057765204.1 or WP_057767274.1.
- NADP+ + L-Serine <=> 2-Aminomalonate semialdehyde + H+ + NADPH in the cytosol. L-serine dehydrogenase (EC 1.1.1.276), encoded by WP_057764593.1 or WP_057765204.1 or WP_057767274.1.
- ATP + (R)-Glycerate => D-Glycerate 2-phosphate + ADP + H+ in the cytosol. Glycerate kinase (EC 2.7.1.31), encoded by WP_057766026.1.
- 3-Phospho-D-glycerate + NAD+ => 3-Phosphohydroxypyruvate + H+ + NADH in the cytosol. Phosphoglycerate dehydrogenase (EC 1.1.1.95), encoded by WP_057765223.1 or WP_083480768.1.
- 3-Phosphohydroxypyruvate + L-Glutamate => 2-Oxoglutarate + O-Phospho-L-serine in the cytosol. Phosphoserine transaminase (EC 2.6.1.52), encoded by WP_057765221.1 or WP_057766277.1.
- L-Serine => Ammonium + Pyruvate in the cytosol. L-serine deaminase (EC 4.3.1.19), encoded by WP_057765147.1 and WP_057765149.1.

Subsystem: Glycine and Serine Metabolism